Clusters of the STRING functional association network
Organism: Acinetobacter lwoffii

Pantothenate biosynthesis, and mRNA processing: AL1T_10570, rapZ, panC, panB, pcnB, panD
Tetrahydrofolate biosynthetic process: folE, folK, folP, folB, BVG18_12595
Ribosome: efp, rpmE, fusA, rpsG, rpsL, rpmF, rplT, rpmI, rpmB, rpmG, rpsO, rplL, rplJ, rplA, rplK, GCA_002119785_00917, rpmH, rpsP, rplS, rpsJ, rplC, rplD, rplW, rplB, rpsS, rplV, rpsC, rplP, rpmC, rpsQ, rplN, rplX, rplE, rpsN, rpsH, rplF, rplR, rpsE, rpmD, rplO, secY, rpmJ, rpsM, rpsK, rpsD, rplQ, rpsI, rplM, rplU, rpmA, rplY, rpsB, rplI, rpsR, rpsF, rpsT, rpsU
Mixed, incl. Coenzyme A metabolic process, and Chromosome segregation: AL1T_12760, scpB, BVG18_02565, ligA, BVG18_02640, smc, AL1T_12560, BVG18_02655, coaX, BVG18_05500, ribF, lspA, BVG18_05520, AL1T_26950, coaBC, coaD
Mixed, incl. Coenzyme A metabolic process, and GntR, C-terminal: ligA, BVG18_02640, AL1T_12560, BVG18_02655, coaX, coaBC, coaD
Mixed, incl. Aspartyl protease, and FMN metabolic process: BVG18_05500, ribF, lspA, BVG18_05520, AL1T_26950
Carbon metabolism, and Aldehyde dehydrogenase, glutamic acid active site: lipA, BVG18_00830, pckG, sucD, sucC, lpdA, odhB, BVG18_01485, sdhB, sdhA, sdhD, sdhC, gltA, prpF, accA, ackA, BVG18_03590, fumA, BVG18_04400, acs, BVG18_05015, aceE, ppc, BVG18_06010, BVG18_06270, maeA, BVG18_06645, mdh, BVG18_08230, BVG18_08590, BVG18_08675, accD, acnD, lipB, aceA, BVG18_10270, BVG18_11600, sdhC-2, glcB, BVG18_12265, ppsA, PpsR, BVG18_12570, BVG18_12675, BVG18_12835, gcvH, MmsA, mmsB, BVG18_13775, gabT, BVG18_13820, fumC, accB, accC, prpC, prpB, BVG18_15670, BVG18_15840, BVG18_15855
Ribosome: fusA, rpsG, rpsL, rpmF, rplT, rpmI, rpmB, rpmG, rpsO, rplL, rplJ, rplA, rplK, rpsP, rplS, rpsJ, rplC, rplD, rplW, rplB, rpsS, rplV, rpsC, rplP, rpmC, rpsQ, rplN, rplX, rplE, rpsN, rpsH, rplF, rplR, rpsE, rpmD, rplO, secY, rpmJ, rpsM, rpsK, rpsD, rplQ, rpsI, rplM, rplU, rpmA, rpsB, rplI, rpsR, rpsF, rpsT, rpsU
Citrate cycle (TCA cycle), and Propanoate metabolism: lipA, sucD, sucC, lpdA, odhB, BVG18_01485, sdhB, sdhA, sdhD, sdhC, gltA, prpF, accA, ackA, BVG18_03590, fumA, BVG18_04400, acs, BVG18_05015, aceE, maeA, BVG18_06645, mdh, BVG18_08230, BVG18_08675, accD, acnD, lipB, aceA, BVG18_10270, BVG18_11600, sdhC-2, glcB, BVG18_12675, gcvH, BVG18_13775, gabT, BVG18_13820, fumC, accB, accC, prpC, prpB
Tricarboxylic acid cycle, and acyl-CoA biosynthetic process: sucD, sucC, sdhB, sdhA, sdhD, sdhC, gltA, prpF, accA, ackA, BVG18_03590, fumA, BVG18_04400, acs, maeA, BVG18_06645, mdh, BVG18_08675, accD, acnD, aceA, BVG18_10270, BVG18_11600, sdhC-2, glcB, BVG18_12675, BVG18_13775, gabT, BVG18_13820, fumC, accB, accC, prpC, prpB
Tricarboxylic acid cycle, and Malic enzyme activity: sucD, sucC, sdhB, sdhA, sdhD, sdhC, prpF, fumA, BVG18_04400, maeA, BVG18_06645, mdh, BVG18_08675, acnD, BVG18_10270, BVG18_11600, sdhC-2, BVG18_12675, gabT, BVG18_13820, fumC, prpC, prpB
Citrate cycle (TCA cycle), and Malic enzyme activity: sucD, sucC, sdhB, sdhA, sdhD, sdhC, fumA, BVG18_04400, maeA, mdh, BVG18_10270, sdhC-2, fumC
Succinate dehydrogenase activity, and CoA-ligase: sucD, sucC, sdhB, sdhA, sdhD, sdhC
Ribosome: fusA, rplL, rplJ, rplA, rplK, rplC, rplD, rplW, rplB, rpsS, rplV, rpsC, rplP, rpmC, rpsQ, rplN, rplX, rplE, rplF, rplR, rpsE, rpmD, rplO, secY, rpmJ, rplQ, rplM
Malate metabolic process, and Fumarate hydratase activity: fumA, maeA, mdh, BVG18_10270, fumC
Propionate metabolic process, and Isocitrate dehydrogenase (NADP+) activity: prpF, BVG18_08675, acnD, BVG18_11600, BVG18_12675, prpC, prpB
rRNA-binding: rplC, rplD, rplW, rplB, rpsS, rplV, rpsC, rplP, rpmC, rpsQ, rplN, rplX, rplE, rplF, rpsE, rpmD, rplO, secY
acetyl-CoA carboxylase complex, and AMP binding: gltA, accA, acs, accD, BVG18_13775, accB, accC
rRNA-binding: rplC, rplD, rplW, rplB, rpsS, rplV, rpsC, rplP, rpmC, rpsQ
e3 binding domain, and Dihydrolipoyl dehydrogenase activity: lpdA, odhB, BVG18_01485, BVG18_05015, aceE, BVG18_08230
3-hydroxyisobutyrate dehydrogenase-related, and Aldehyde dehydrogenase domain: BVG18_00830, BVG18_06010, BVG18_06270, BVG18_08590, BVG18_12265, BVG18_12570, BVG18_12835, MmsA, mmsB, BVG18_15670, BVG18_15840, BVG18_15855
Glycolysis / Gluconeogenesis: BVG18_06010, BVG18_06270, BVG18_12265, BVG18_12570, BVG18_15840, BVG18_15855
3-hydroxyisobutyrate dehydrogenase-related: BVG18_00830, BVG18_08590, BVG18_12835, MmsA, mmsB
Mixed, incl. Pentose phosphate pathway, and Phosphotransferase system (PTS): BVG18_00740, BVG18_02365, rpe, BVG18_03295, ptsP, gpmI, BVG18_06985, tpiA, GCA_002119785_01886, prs, fbp-2, BVG18_11510, tal, eno, BVG18_14170, rpiA, fba, pgk, tkt, fruA, pfkB, ptsP-2
Pentose phosphate pathway, and Glycolysis: BVG18_00740, BVG18_02365, rpe, gpmI, BVG18_06985, tpiA, prs, fbp-2, BVG18_11510, tal, eno, rpiA, fba, pgk, tkt
Glycolysis, and Glyceraldehyde 3-phosphate dehydrogenase, active site: BVG18_00740, gpmI, tpiA, fbp-2, BVG18_11510, tal, eno, fba, pgk, tkt
Glyceraldehyde 3-phosphate dehydrogenase, active site, and Glycolysis: BVG18_00740, tpiA, BVG18_11510, fba, pgk
Pentose-phosphate shunt, non-oxidative branch, and Galactose metabolism: BVG18_02365, rpe, BVG18_06985, prs, rpiA
Phosphotransferase system (PTS): BVG18_03295, ptsP, fruA, pfkB, ptsP-2
Lipid oxidation, and Phenylacetate catabolic process: BVG18_00820, BVG18_01020, BVG18_02695, paaX, paaF, pcaF, BVG18_02715, BVG18_02720, BVG18_02725, PaaK, paaJ, paaC, BVG18_02745, paaA, paaZ, BVG18_03175, BVG18_03180, BVG18_04250, fadB, fadA, BVG18_08595, BVG18_08905, BVG18_08910, BVG18_08940, etfB, AL1T_01720, paaG, BVG18_11420, BVG18_12965, BVG18_13280, BVG18_13285, pcaF-2, BVG18_13315, BVG18_13320, BVG18_13620, dcaA, BVG18_13635, BVG18_13645, BVG18_13650, BVG18_13675, BVG18_13680, BVG18_13685, BVG18_13705, BVG18_13780, BVG18_13785, BVG18_13790, BVG18_14165, BVG18_15355, BVG18_15360, ivd, BVG18_15370, BVG18_15375, BVG18_15380, BVG18_15385, BVG18_15390, atoA
Lipid oxidation, and Coenzyme A transferase: BVG18_00820, BVG18_01020, pcaF, BVG18_02715, BVG18_02725, BVG18_03175, BVG18_03180, BVG18_04250, fadB, fadA, BVG18_08595, BVG18_08905, BVG18_08910, BVG18_08940, etfB, AL1T_01720, paaG, BVG18_11420, BVG18_12965, BVG18_13280, BVG18_13285, pcaF-2, BVG18_13315, BVG18_13320, BVG18_13620, dcaA, BVG18_13635, BVG18_13645, BVG18_13650, BVG18_13675, BVG18_13680, BVG18_13685, BVG18_13780, BVG18_13785, BVG18_13790, BVG18_15355, BVG18_15360, ivd, BVG18_15370, BVG18_15375, BVG18_15380, BVG18_15385, BVG18_15390, atoA
Valine, leucine and isoleucine degradation, and Coenzyme A transferase: BVG18_00820, pcaF, BVG18_02715, BVG18_02725, fadB, fadA, BVG18_08595, BVG18_08905, BVG18_08910, BVG18_08940, paaG, BVG18_11420, BVG18_12965, BVG18_13285, pcaF-2, BVG18_13315, BVG18_13320, dcaA, BVG18_13635, BVG18_13645, BVG18_13650, BVG18_13675, BVG18_13680, BVG18_13685, BVG18_13780, BVG18_13785, BVG18_13790, BVG18_15355, BVG18_15360, ivd, BVG18_15370, BVG18_15375, BVG18_15380, BVG18_15385, BVG18_15390, atoA
Lipid oxidation, and Isoprenoid catabolic process: BVG18_00820, pcaF, BVG18_02715, BVG18_02725, fadB, fadA, BVG18_08595, BVG18_08905, BVG18_08910, BVG18_08940, paaG, BVG18_11420, BVG18_12965, BVG18_13285, dcaA, BVG18_13635, BVG18_13675, BVG18_13680, BVG18_13685, BVG18_13780, BVG18_13785, BVG18_13790, BVG18_15355, BVG18_15360, ivd, BVG18_15370, BVG18_15375, BVG18_15380, BVG18_15385
Fatty acid degradation: BVG18_00820, pcaF, BVG18_02715, BVG18_02725, fadB, fadA, BVG18_08905, BVG18_08910, BVG18_08940, BVG18_11420, BVG18_12965, BVG18_13285, BVG18_13635, BVG18_13675, BVG18_13680, BVG18_13685, BVG18_13780, BVG18_13785
Fatty acid degradation: BVG18_00820, pcaF, fadB, fadA, BVG18_08905, BVG18_08910, BVG18_08940, BVG18_11420, BVG18_12965, BVG18_13285, BVG18_13635, BVG18_13780, BVG18_13785
3-hydroxyacyl-CoA dehydrogenase, NAD binding domain, and Thiolase, conserved site: fadB, fadA, BVG18_08905, BVG18_08910, BVG18_12965
Microbody, and Aminobenzoate degradation: BVG18_02715, BVG18_02725, BVG18_13675, BVG18_13680, BVG18_13685
Isoprenoid catabolic process: ivd, BVG18_15370, BVG18_15375, BVG18_15380, BVG18_15385
Coenzyme A transferase: pcaF-2, BVG18_13315, BVG18_13320, BVG18_13645, BVG18_13650
Electron transfer flavoprotein domain, and Electron transfer flavoprotein-ubiquinone oxidoreductase: BVG18_01020, BVG18_04250, etfB, AL1T_01720, BVG18_13620
